One subsystem of AGORA2 Exiguobacterium aurantiacum DSM 6208, a genome-scale metabolic model of Exiguobacterium aurantiacum DSM 6208, version 2.01: 4 reactions and 6 genes.

- L-cysteinylglycine + H2O => L-cysteine + Glycine in the cytosol. Alanyl Aminopeptidase (Cys-Gly) (EC 3.4.11.1, 3.4.11.2, 3.4.11.23, 3.4.13.-, 3.4.13.18), encoded by (g.241173.CDS.2699 or g.241173.CDS.326) or g.241173.CDS.1452 or g.241173.CDS.1713. Rhea 28786; KEGG R00899; MetaNetX MNXR95828.
- ATP + L-cysteine + L-glutamate => ADP + gamma-L-Glutamyl-L-cysteine + H+ + phosphate in the cytosol. Gamma-Glutamylcysteine Synthetase (EC 6.3.2.2), encoded by g.241173.CDS.867. Rhea 13288; KEGG R00894; MetaNetX MNXR100074.
- ATP + gamma-L-Glutamyl-L-cysteine + Glycine => ADP + Reduced glutathione + H+ + phosphate in the cytosol. Glutathione Synthetase (EC 6.3.2.3), encoded by g.241173.CDS.867. Rhea 13560; KEGG R00497; MetaNetX MNXR100450.
- 5-oxoprolinate + ATP + 2 H2O => ADP + L-glutamate + H+ + phosphate in the cytosol. 5-Oxoproline Amidohydrolase (ATP-Hydrolysing) (Ir) (EC 3.5.2.9), encoded by g.241173.CDS.857. MetaNetX MNXR33124.

Genes: g.241173.CDS.2699, g.241173.CDS.326, g.241173.CDS.1452, g.241173.CDS.1713, g.241173.CDS.867, g.241173.CDS.857

Subsystem: Glutathione metabolism